Target: CLVS2
Organism: Homo sapiens
Evidence: text mining, prediction, high-throughput screens or automatic expansion of pathway diagrams; not curated as such by hand
Identifier: Q5SYC1
Protein name: Clavesin-2

Text-mined or predicted regulation:
- Transcription factors without a cited paper, each regulates transcription of CLVS2: CEBPA, ESR1, FOXA1, GATA3, HNF4A, TFAP2C [PAZAR, DoRothEA confidence D]; EOMES [ReMap, DoRothEA confidence D]

Intercellular roles and location: intracellular